Organism: Caloramator australicus RC3. Proteins placed by automatic annotation (unreviewed entries).

Sub-pathway: L-threonine from L-aspartate
Step 1 of 5: aspartate kinase (EC 2.7.2.4). Genes: CAAU_1720 (I7KV12), CAAU_0566 (I7LFN9)
  L-aspartate + ATP = 4-phospho-L-aspartate + ADP [RHEA:23776]
Step 2 of 5: aspartate-semialdehyde dehydrogenase (EC 1.2.1.11). Genes: asd (CAAU_0479, G0V4T8)
  L-aspartate 4-semialdehyde + phosphate + NADP(+) = 4-phospho-L-aspartate + NADPH + H(+) [RHEA:24284]
Step 4 of 5: homoserine kinase (EC 2.7.1.39). Genes: thrB (CAAU_2687, I7LKW7)
  L-homoserine + ATP = O-phospho-L-homoserine + ADP + H(+) [RHEA:13985]
Step 5 of 5: threonine synthase (EC 4.2.3.1). Genes: CAAU_2688 (I7KWZ7)
  O-phospho-L-homoserine + H2O = L-threonine + phosphate [RHEA:10840]

Pathway: L-threonine biosynthesis (amino-acid biosynthesis) in Caloramator australicus RC3.
